Oxidative phosphorylation in Fusarium acutatum

Class: Energy metabolism. Proteins placed by automatic annotation (unreviewed entries).

Other members. Genes: FACUT_388 (A0A8H4K8K0), FACUT_163 (A0A8H4KA20)
